EMBL GEMs Streptomyces vitaminophilus DSM 41686: Phenylalanine metabolism
Organism: Streptomyces vitaminophilus DSM 41686
3 reactions and 6 genes.
The model file names no subsystems; reactions are grouped by the subsystem or pathway that their identifiers have in BiGG, VMH, KEGG or MetaCyc, so a group may be only a fragment of its pathway.

- H2 + O2 + Phenylacetyl-CoA → 1,2-Dihydroxy-1,2-dihydrophenylacetyl-CoA in the cytosol. Phenylacetyl-CoA oxygenase/reductase, encoded by WP_018384245.1 and WP_018384246.1 and WP_018384247.1 and WP_018384248.1 and WP_018384249.1.
- H+ + L-Phenylalanine → CO2 + Phenethylamine in the cytosol. L-Phenylalanine carboxy-lyase (EC 4.1.1.53), no gene assigned.
- H2O + O2 + Phenethylamine → Hydrogen peroxide + Ammonium + Phenylacetaldehyde in the cytosol. Phenethylamine oxidase (EC 1.4.3.6), encoded by WP_018384493.1.

Genes: WP_018384493.1, WP_018384245.1, WP_018384246.1, WP_018384247.1, WP_018384248.1, WP_018384249.1